Regulon: LOC104229031 targets (part 1 of 2)
Species: Nicotiana sylvestris
Database: PlantRegMap

Genes with the motif in their promoter (2600):
LOC104238312, LOC104218278, LOC104233009, LOC104235687, LOC104244365, LOC104250090, LOC104249223, LOC104227481, LOC104238989, LOC104242275, LOC104242970, LOC104220919, LOC104210086, LOC104211987, LOC104225901, LOC104234969, LOC104224065, LOC104232638, LOC104221133, LOC104242375, LOC104234638, LOC104210480, LOC104226940, LOC104226926, LOC104227846,
LOC104246785, LOC104214516, LOC104214161, LOC104215128, LOC104232330, LOC104249439, LOC104220721, LOC104238241, LOC104216125, LOC104211536, LOC104220305, LOC104216457, LOC104227991, LOC104233074, LOC104232863, LOC104218247, LOC104244231, LOC104216001, LOC104233406, LOC104226837, LOC104231286, LOC104244326, LOC104224805, LOC104245663, LOC104234244,
LOC104240655, LOC104221101, LOC104212435, LOC104238444, LOC104245492, LOC104247109, LOC104234210, LOC104228752, LOC104237667, LOC104229390, LOC104243636, LOC104234721, LOC104217462, LOC104232986, LOC104223365, LOC104235445, LOC104237037, LOC104230873, LOC104240073, LOC104237907, LOC104221043, LOC104247308, LOC104247670, LOC104225626, LOC104237972,
LOC104226275, LOC104243821, LOC104238340, LOC104222121, LOC104213647, LOC104244105, LOC104239256, LOC104223840, LOC104240273, LOC104234498, LOC104234922, LOC104229966, LOC104215454, LOC104237319, LOC104215409, LOC104229914, LOC104231339, LOC104215382, LOC104236873, TRNAA-AGC, LOC104233513, LOC104215798, LOC104240006, LOC104214375, LOC104226909,
LOC104212472, LOC104216604, LOC104240470, LOC104231499, LOC104247095, LOC104224247, LOC104227936, LOC104232966, LOC104234395, LOC104227093, LOC104239682, LOC104214498, LOC104232475, LOC104227848, LOC104217104, LOC104224838, LOC104213659, LOC104244450, LOC104230299, LOC104242235, LOC104220400, LOC104224541, LOC104234132, LOC104231198, LOC104231979,
LOC104243380, LOC104221346, LOC104223373, LOC104231505, LOC104228174, LOC104212704, TRNAS-GCU, LOC104217578, LOC104233258, LOC104212135, LOC104228017, LOC104217322, LOC104220482, LOC104231144, LOC104236774, LOC104228933, LOC104240302, LOC104236524, LOC104247111, LOC104225133, LOC104231822, LOC104210882, LOC104218863, LOC104239847, LOC104248215,
LOC104236258, LOC104223331, LOC104213201, LOC104235691, LOC104219216, LOC104245785, LOC104242301, LOC104234192, LOC104228445, LOC104222814, LOC104235612, LOC104212082, LOC104242068, LOC104248693, LOC104217331, LOC104216083, LOC104241522, LOC104235804, LOC104218104, LOC104249588, LOC104227166, LOC104244970, LOC104213426, LOC104223336, LOC104235792,
LOC104230967, LOC104243300, LOC104214598, LOC104218026, LOC104215043, LOC104216458, LOC104227204, LOC104231897, LOC104222996, LOC104239491, LOC104219070, LOC104239026, LOC104247888, LOC104233400, LOC104215614, LOC104215553, LOC104225836, LOC104241214, LOC104211907, LOC104243798, LOC104246226, LOC104219444, LOC104226096, LOC104244217, LOC104241040,
LOC104217717, LOC104245076, LOC104249715, LOC104233254, LOC104243481, LOC104249741, LOC104247010, LOC104241668, LOC104227041, LOC104225069, LOC104250132, LOC104228189, LOC104215121, LOC104210908, LOC104212125, LOC104215170, LOC104229463, LOC104237578, LOC104245561, LOC104232074, LOC104230177, LOC104219256, LOC104233008, LOC104213965, LOC104217357,
LOC104220677, LOC104242614, LOC104220951, LOC104228511, LOC104230342, LOC104245970, LOC104235934, LOC104240899, LOC104237353, LOC104237512, LOC104227970, LOC104223041, LOC104215866, LOC104227857, LOC104234199, LOC104217618, LOC104227448, LOC104223248, LOC104221569, NisyCp086, LOC104219457, LOC104230657, LOC104227377, LOC104235607, LOC104245549,
trnD, LOC104232435, LOC104248520, LOC104238488, LOC104216737, LOC104246993, LOC104235670, LOC104224091, LOC104211266, LOC104213959, TRNAV-AAC, LOC104245231, LOC104215921, LOC104239570, LOC104217701, LOC104221119, LOC104233898, LOC104238021, LOC104239476, LOC104217907, LOC104224714, LOC104233676, LOC104238187, LOC104219511, LOC104234421,
LOC104244637, LOC104248088, LOC104237772, LOC104228036, LOC104243937, LOC104219380, LOC104250100, LOC104243207, LOC104241072, LOC104217662, LOC104214689, LOC104233166, LOC104232445, LOC104247199, LOC104213366, LOC104244567, LOC104226850, LOC104218255, LOC104228813, LOC104214491, LOC104241949, LOC104211592, LOC104237777, LOC104234170, LOC104221320,
LOC104247298, LOC104235565, LOC104244719, LOC104241266, LOC104233006, LOC104249277, LOC104223370, LOC104245119, LOC104245788, LOC104220192, LOC104218547, LOC104212340, LOC104224847, LOC104244456, LOC104216068, LOC104248966, LOC104212410, LOC104221952, LOC104217108, LOC104240628, LOC104246648, LOC104225259, LOC104238500, LOC104216171, LOC104226611,
LOC104225904, LOC104232924, LOC104247464, LOC104221970, LOC104231941, LOC104241494, LOC104218922, LOC104217258, LOC104243780, LOC104238848, LOC104220054, LOC104235247, LOC104244963, LOC104241638, LOC104221953, LOC104227538, LOC104214544, LOC104242779, LOC104245142, LOC104222955, LOC104246499, LOC104240039, LOC104249612, LOC104244465, LOC104215754,
LOC104227691, LOC104235578, LOC104244388, LOC104244604, LOC104210460, LOC104244851, LOC104235935, LOC104236321, LOC104215747, LOC104237158, LOC104240798, LOC104238144, LOC104219329, LOC104249344, LOC104215522, LOC104244486, LOC104218677, LOC104226221, LOC104248138, LOC104241855, LOC104243638, LOC104228129, LOC104212476, LOC104220892, LOC104241078,
LOC104237355, LOC104221745, LOC104226742, LOC104222536, LOC104225037, LOC104245460, LOC104238539, LOC104224264, LOC104236938, LOC104215375, LOC104240848, LOC104243844, LOC104237837, LOC104227119, LOC104215071, LOC104247523, LOC104216127, LOC104245370, LOC104227467, LOC104236951, LOC104229789, LOC104227405, LOC104241209, LOC104233383, LOC104241044,
LOC104236991, LOC104224592, LOC104211905, LOC104215102, LOC104212963, LOC104218133, LOC104242701, LOC104242540, LOC104229907, LOC104237714, TRNAW-CCA, LOC104219544, LOC104212781, LOC104232549, LOC104220527, LOC104237246, LOC104247743, LOC104226218, LOC104213469, LOC104218622, LOC104212250, LOC104211140, LOC104225555, LOC104214264, LOC104238680,
LOC104247145, LOC104242603, LOC104221458, LOC104215596, LOC104223423, LOC104224035, LOC104229425, LOC104223978, LOC104228260, LOC104211009, LOC104238923, LOC104224123, LOC104232242, LOC104249142, LOC104246794, LOC104238354, LOC104215362, LOC104220515, LOC104221044, LOC104249444, LOC104224204, LOC104226325, LOC104220355, LOC104236131, LOC104236182,
LOC104231107, LOC104230309, LOC104219355, LOC104218397, LOC104244164, LOC104219901, LOC104231422, LOC104245176, LOC104231125, LOC104212828, LOC104218099, LOC104247950, LOC104214007, LOC104237747, LOC104232817, LOC104223746, LOC104244264, LOC104215062, LOC104212115, LOC104224146, LOC104226308, LOC104248842, LOC104250194, LOC104249688, LOC104225056,
LOC104219673, LOC104248547, LOC104213424, LOC104242269, LOC104232356, LOC104215411, LOC104230946, LOC104220391, LOC104248329, LOC104210191, LOC104221572, LOC104248942, LOC104248176, LOC104214144, LOC104212606, LOC104214440, LOC104233911, LOC104214137, LOC104222776, LOC104212534, LOC104242626, LOC104222307, LOC104249568, LOC104242828, LOC104212940,
LOC104228559, LOC104247965, LOC104214903, LOC104220855, LOC104249652, LOC104213697, LOC104222240, LOC104233869, LOC104219284, LOC104212667, LOC104244830, LOC104236076, LOC104228427, LOC104242726, LOC104211710, LOC104243930, LOC104212029, LOC104244437, LOC104221852, LOC104249634, LOC104244482, LOC104242594, LOC104243400, LOC104222638, LOC104217334,
LOC104242395, LOC104239604, LOC104237851, LOC104223061, LOC104214485, LOC104238882, LOC104221807, LOC104246267, LOC104227463, LOC104216563, LOC104242846, LOC104245373, LOC104228267, LOC104212133, LOC104237230, LOC104240309, LOC104244929, LOC104244116, LOC104243106, LOC104236517, LOC104222691, LOC104220650, LOC104230083, LOC104237808, LOC104221489,
LOC104212892, LOC104219624, LOC104231118, LOC104237146, LOC104210812, LOC104220655, LOC104248541, LOC104220017, LOC104221414, LOC104243413, LOC104233136, LOC104235078, LOC104218785, LOC104224944, LOC104214050, LOC104246514, LOC104214275, LOC104237585, LOC104218029, LOC104245956, LOC104232143, LOC104236824, LOC104231230, LOC104239814, LOC104233422,
LOC104219420, LOC104229358, LOC104229560, LOC104212469, LOC104216650, LOC104214931, LOC104220665, LOC104246949, LOC104239684, LOC104222149, LOC104219672, LOC104240471, LOC104225340, LOC104238585, LOC104218657, LOC104217661, LOC104210013, LOC104236179, LOC104230121, LOC104244998, LOC104226895, LOC104225981, LOC104226092, LOC104233153, LOC104236614,
LOC104238598, LOC104223751, LOC104228525, LOC104239779, LOC104222208, LOC104219889, LOC104215184, LOC104226658, TRNAD-GUC, LOC104220928, LOC104212216, LOC104221348, LOC104220167, LOC104240040, LOC104240589, LOC104233497, LOC104233916, LOC104225734, LOC104213441, LOC104229090, LOC104241390, LOC104230036, LOC104232028, LOC104242302, LOC104220095,
LOC104218889, LOC104227812, LOC104216516, LOC104235674, LOC104216388, LOC104246423, LOC104230267, LOC104220961, LOC104248708, LOC104232864, LOC104219595, LOC104244802, LOC104243757, LOC104226961, LOC104227388, LOC104245205, LOC104212648, LOC104239961, LOC104248256, LOC104210809, LOC104224857, LOC104245914, LOC104221628, LOC104226996, LOC104243253,
LOC104248861, LOC104221028, LOC104214311, LOC104229923, rps12, LOC104212897, LOC104239493, LOC104217201, LOC104219243, LOC104223778, LOC104225878, LOC104247707, LOC104239837, LOC104248955, LOC104213950, LOC104222190, LOC104246192, LOC104222692, LOC104230713, LOC104227833, LOC104250158, LOC104227885, LOC104229614, LOC104246100, LOC104231760,
LOC104214905, LOC104236736, LOC104226942, LOC104209970, LOC104231707, LOC104220210, LOC104233944, LOC104244872, LOC104234180, LOC104226238, LOC104226044, LOC104242790, LOC104239772, LOC104247321, LOC104236295, LOC104231674, LOC104229974, LOC104235978, LOC104245290, LOC104250060, LOC104242442, LOC104228745, LOC104240548, LOC104217574, LOC104248122,
LOC104225930, LOC104229831, LOC104231246, LOC104247467, LOC104248302, LOC104225502, LOC104232476, LOC104239140, LOC104234082, LOC104239199, LOC104216591, LOC104225579, LOC104221312, LOC104234246, LOC104221228, LOC104227575, LOC104246214, LOC104240320, LOC104215934, LOC104243568, LOC104247518, LOC104221911, LOC104234845, LOC104231283, LOC104222023,
LOC104220906, LOC104238586, LOC104223118, LOC104242931, LOC104222987, LOC104223795, LOC104245692, LOC104212448, LOC104235793, LOC104222823, LOC104236692, LOC104225797, LOC104210788, LOC104249560, LOC104245215, LOC104212509, LOC104225621, LOC104236759, LOC104212248, LOC104230317, LOC104235814, LOC104227807, LOC104218259, LOC104225507, LOC104212396,
LOC104239795, LOC104243576, LOC104236569, LOC104227411, LOC104243063, LOC104237145, LOC104215169, LOC104238164, LOC104234314, LOC104244195, LOC104225542, LOC104225918, LOC104237942, LOC104219022, LOC104230462, LOC104224782, LOC104225684, LOC104220938, LOC104249536, LOC104223969, LOC104219674, LOC104217358, LOC104246034, LOC104249530, LOC104236317,
LOC104225672, LOC104237522, LOC104246889, LOC104217308, LOC104238182, LOC104248506, LOC104233469, LOC104244817, LOC104212591, LOC104213522, LOC104224135, LOC104225637, LOC104247669, LOC104225516, LOC104215220, LOC104224512, LOC104220432, LOC104230896, LOC104210578, LOC104241347, LOC104242336, LOC104210566, LOC104218069, LOC104218249, LOC104217969,
LOC104228214, LOC104215795, LOC104227789, LOC104244192, LOC104219161, LOC104240032, LOC104245242, LOC104214508, LOC104218350, LOC104242734, LOC104245802, LOC104212035, LOC104223073, LOC104224521, LOC104227657, LOC104210601, LOC104228263, LOC104222267, LOC104211716, LOC104221428, LOC104218735, LOC104235477, LOC104240426, LOC104214216, LOC104244722,
LOC104240380, LOC104249383, LOC104210714, LOC104214302, LOC104247443, LOC104237733, LOC104240755, LOC104213306, LOC104212566, LOC104245112, LOC104216271, LOC104227089, LOC104222015, LOC104227129, LOC104233493, LOC104249959, LOC104231018, LOC104228243, LOC104214505, LOC104234426, LOC104218424, LOC104217234, LOC104214853, LOC104214139, TRNAL-CAA,
LOC104223090, LOC104216765, LOC104215345, LOC104238262, LOC104212721, LOC104224365, LOC104213316, LOC104212372, LOC104221838, LOC104247714, LOC104248345, LOC104234106, LOC104234114, LOC104225737, LOC104231428, LOC104231768, LOC104221941, LOC104231377, LOC104240744, LOC104231961, LOC104227926, LOC104248641, LOC104244247, LOC104233337, LOC104230989,
LOC104225688, LOC104223404, LOC104210673, LOC104223163, LOC104243893, LOC104221200, LOC104232190, LOC104231610, LOC104241141, LOC104238696, LOC104228282, LOC104232911, LOC104221307, LOC104245675, LOC104210797, LOC104229489, LOC104238771, LOC104249321, LOC104237566, LOC104239352, LOC104231432, LOC104211244, LOC104223901, LOC104247400, LOC104226396,
LOC104248198, LOC104212728, LOC104233253, LOC104246594, LOC104247723, LOC104210685, LOC104237576, LOC104236412, LOC104223808, LOC104222584, LOC104211045, LOC104228250, LOC104234997, psaC, LOC104239799, LOC104228177, LOC104224760, LOC104221442, LOC104213653, LOC104213477, LOC104236424, LOC104224460, LOC104210575, LOC104223115, LOC104249704,
LOC104245083, LOC104237471, LOC104247977, LOC104228115, LOC104227095, LOC104248977, LOC104223317, LOC104212047, LOC104210147, LOC104243787, LOC104230622, LOC104224934, LOC104227358, LOC104225817, LOC104236700, LOC104220081, LOC104210793, LOC104234005, LOC104220032, LOC104219368, LOC104219977, LOC104222657, LOC104211449, LOC104225944, LOC104241512,
LOC104227444, LOC104245193, LOC104221748, LOC104220908, LOC104229507, LOC104210339, LOC104235626, LOC104246801, LOC104212863, LOC104219276, LOC104213409, LOC104238348, LOC104249600, LOC104215898, LOC104225929, LOC104240698, LOC104215912, LOC104249454, LOC104210371, LOC104236789, LOC104237655, LOC104223877, LOC104213435, LOC104239738, LOC104217925,
LOC104218883, LOC104243988, LOC104227142, LOC104236454, LOC104232927, LOC104226692, LOC104219073, LOC104223611, LOC104233089, LOC104243302, LOC104236200, LOC104217752, LOC104232141, LOC104212518, LOC104211728, LOC104238227, LOC104218195, LOC104247725, LOC104227366, LOC104223176, LOC104229214, LOC104214604, LOC104221233, LOC104214164, LOC104214217,
LOC104233314, LOC104221027, LOC104227261, LOC104238531, LOC104235647, LOC104213279, LOC104241625, LOC104220521, LOC104234521, LOC104216985, LOC104224859, LOC104223757, NisyCp107, LOC104236379, LOC104234985, LOC104248368, LOC104232764, LOC104226838, LOC104235223, LOC104241048, LOC104220380, LOC104243585, LOC104234500, LOC104210374, LOC104247223,
LOC104235390, LOC104217648, LOC104242247, LOC104223195, LOC104233060, LOC104230314, LOC104216407, LOC104232335, LOC104224292, LOC104221760, LOC104219547, LOC104249182, LOC104223042, LOC104214770, LOC104216570, LOC104218169, LOC104229820, LOC104246783, LOC104228955, LOC104220726, LOC104218450, LOC104223316, LOC104231685, LOC104224356, LOC104237626,
LOC104241484, LOC104226587, LOC104211050, LOC104223220, LOC104228146, LOC104245793, LOC104229965, LOC104229769, LOC104230430, LOC104212466, LOC104242412, LOC104226610, LOC104220020, LOC104238116, LOC104234820, LOC104236285, LOC104236984, LOC104210508, LOC104231749, LOC104249401, LOC104233160, LOC104240985, LOC104235549, LOC104245488, LOC104218686,
LOC104226671, LOC104228548, LOC104241841, LOC104249995, LOC104232636, LOC104249476, LOC104249466, LOC104226665, LOC104244393, LOC104231974, LOC104233807, LOC104234970, LOC104243249, LOC104226865, LOC104248657, LOC104221121, LOC104213527, LOC104215263, LOC104249237, LOC104211815, LOC104239715, LOC104214707, LOC104245847, LOC104215075, LOC104217364,
LOC104214301, LOC104225991, LOC104219268, LOC104215651, LOC104249684, LOC104215530, LOC104234265, LOC104237632, LOC104236535, LOC104217165, LOC104249510, LOC104249364, LOC104231872, LOC104210338, LOC104240799, LOC104228211, LOC104245264, LOC104229916, LOC104210810, LOC104228612, LOC104240980, LOC104238541, LOC104249022, LOC104240956, LOC104225205,
LOC104223513, LOC104236848, LOC104244797, LOC104216445, LOC104247351, LOC104213298, LOC104220445, LOC104217976, LOC104242321, LOC104211575, LOC104228980, LOC104211067, LOC104217582, LOC104212189, LOC104229498, LOC104219091, LOC104242209, LOC104244615, LOC104247485, LOC104213539, LOC104227403, LOC104213598, LOC104213594, LOC104217723, LOC104222822,
LOC104231444, LOC104240106, LOC104237086, LOC104214896, LOC104225008, LOC104233141, LOC104244308, LOC104210757, LOC104245940, LOC104232829, LOC104223954, LOC104245976, LOC104249680, LOC104242323, LOC104247480, LOC104229011, LOC104244813, LOC104212289, LOC104227492, LOC104241524, LOC104226301, LOC104222174, LOC104243039, LOC104244169, LOC104230486,
LOC104243112, LOC104211315, LOC104246283, LOC104223985, LOC104242017, LOC104233884, LOC104245877, LOC104219222, LOC104242871, LOC104225995, LOC104236084, LOC104243997, LOC104227519, LOC104239777, LOC104239598, LOC104237033, LOC104225644, LOC104242986, LOC104223186, LOC104232894, LOC104219173, LOC104229997, LOC104240408, LOC104228311, LOC104239511,
LOC104223952, LOC104218365, LOC104243549, LOC104247974, LOC104235564, LOC104217798, LOC104212753, LOC104215172, LOC104214602, LOC104237854, LOC104219044, LOC104209961, LOC104235371, LOC104248281, LOC104230789, LOC104227843, LOC104245569, LOC104220601, LOC104219143, LOC104247908, LOC104248132, LOC104245820, LOC104241649, LOC104213371, LOC104229007,
LOC104233413, LOC104225832, LOC104213342, LOC104211720, LOC104220817, LOC104222112, LOC104231925, LOC104227940, LOC104210110, LOC104218515, LOC104227939, LOC104221721, LOC104244145, LOC104226049, LOC104212241, LOC104226099, LOC104223916, LOC104210216, LOC104236539, LOC104220453, LOC104230781, LOC104249571, LOC104242548, LOC104216253, LOC104215629,
LOC104235832, LOC104246302, LOC104249815, LOC104232785, LOC104238579, LOC104231382, LOC104235090, LOC104235653, LOC104211613, LOC104247609, LOC104246830, LOC104210048, LOC104215393, LOC104220632, LOC104221481, LOC104216894, LOC104236868, LOC104214202, LOC104246107, LOC104225515, LOC104233885, LOC104215913, LOC104250126, LOC104232369, LOC104244940,
LOC104232405, LOC104211490, LOC104235174, LOC104241860, LOC104237666, LOC104247398, LOC104241346, LOC104248801, LOC104221510, LOC104228934, LOC104222868, LOC104221620, LOC104210281, LOC104230803, LOC104218823, LOC104211168, LOC104220712, LOC104225050, LOC104234461, LOC104214640, LOC104229981, LOC104238129, LOC104249380, LOC104243890, LOC104228999
